Oxidoreductases: acting on the CH-NH2 group of donors (EC 1.4) in the metabolic network rhea_RAT of Rattus norvegicus (Rat)

- glutamate dehydrogenase [NAD(P)(+)]: NADP(+) + L-glutamate + H2O <=> 2-oxoglutarate + NADPH + H(+) + NH4(+) [generic compartment 1]. Genes: Glud1. EC 1.4.1.3
- diamine oxidase: 1-methylimidazole-4-acetaldehyde + NH4(+) + H2O2 <=> N(tau)-methylhistamine + O2 + H2O [generic compartment 1]. Genes: Aoc1. EC 1.4.3.22
- pyridoxal 5'-phosphate synthase: pyridoxal 5'-phosphate + H2O2 <=> pyridoxine 5'-phosphate + O2 [generic compartment 1]. Genes: Pnpo. EC 1.4.3.5
- primary-amine oxidase: 2-phenylacetaldehyde + NH4(+) + H2O2 <=> 2-phenylethylamine + O2 + H2O [generic compartment 1]. Genes: Aoc3 or Maoa or Maob. EC 1.4.3.21, 1.4.3.4
- diamine oxidase: putrescine + O2 + H2O <=> 4-aminobutanal + NH4(+) + H2O2 [generic compartment 1]. Genes: Aoc1. EC 1.4.3.22
- pyridoxal 5'-phosphate synthase: pyridoxal 5'-phosphate + NH4(+) + H2O2 <=> pyridoxamine 5'-phosphate + O2 + H2O [generic compartment 1]. Genes: Pnpo. EC 1.4.3.5
- primary-amine oxidase: indole-3-acetaldehyde + NH4(+) + H2O2 <=> O2 + tryptamine + H2O [generic compartment 1]. Genes: Maoa. EC 1.4.3.21, 1.4.3.4
- primary-amine oxidase: (4-hydroxyphenyl)acetaldehyde + NH4(+) + H2O2 <=> tyramine + O2 + H2O [generic compartment 1]. Genes: Maoa or Maob. EC 1.4.3.21, 1.4.3.4
- D-aspartate oxidase: 2-oxoglutarate + NH4(+) + H2O2 <=> D-glutamate + O2 + H2O [generic compartment 1]. Genes: Ddo. EC 1.4.3.1
- D-amino-acid oxidase: D-proline + O2 <=> H2O2 + 1-pyrroline-2-carboxylate [generic compartment 1]. Genes: Dao. EC 1.4.3.3
- monoamine oxidase: (R)-adrenaline + O2 + H2O <=> (R)-3,4-dihydroxymandelaldehyde + methylamine + H2O2 [generic compartment 1]. Genes: Maoa or Maob. EC 1.4.3.4
- primary-amine oxidase: formaldehyde + NH4(+) + H2O2 <=> methylamine + O2 + H2O [generic compartment 1]. Genes: Aoc3. EC 1.4.3.21
- diamine oxidase: 5-aminopentanal + NH4(+) + H2O2 <=> O2 + cadaverine + H2O [generic compartment 1]. Genes: Aoc1. EC 1.4.3.22
- primary-amine oxidase: benzylamine + O2 + H2O <=> benzaldehyde + NH4(+) + H2O2 [generic compartment 1]. Genes: Aoc3 or Maob. EC 1.4.3.21, 1.4.3.4
- D-amino-acid oxidase: D-tryptophan + O2 + H2O <=> indole-3-pyruvate + NH4(+) + H2O2 [generic compartment 1]. Genes: Dao. EC 1.4.3.3
- D-amino-acid oxidase: D-methionine + O2 + H2O <=> 4-methylsulfanyl-2-oxobutanoate + NH4(+) + H2O2 [generic compartment 1]. Genes: Dao. EC 1.4.3.3
- D-amino-acid oxidase: D-valine + O2 + H2O <=> NH4(+) + H2O2 + 3-methyl-2-oxobutanoate [generic compartment 1]. Genes: Dao. EC 1.4.3.3
- D-amino-acid oxidase: 3-hydroxypyruvate + NH4(+) + H2O2 <=> D-serine + O2 + H2O [generic compartment 1]. Genes: Dao. EC 1.4.3.3
- D-amino-acid oxidase: 4-methyl-2-oxopentanoate + NH4(+) + H2O2 <=> O2 + D-leucine + H2O [generic compartment 1]. Genes: Dao. EC 1.4.3.3
- D-amino-acid oxidase: D-phenylalanine + O2 + H2O <=> NH4(+) + 3-phenylpyruvate + H2O2 [generic compartment 1]. Genes: Dao. EC 1.4.3.3
- glutamate dehydrogenase [NAD(P)(+)]: NADH + 2-oxoglutarate + H(+) + NH4(+) <=> NAD(+) + L-glutamate + H2O [generic compartment 1]. Genes: Glud1. EC 1.4.1.3
- D-amino-acid oxidase: NH4(+) + a 2-oxocarboxylate + H2O2 <=> O2 + a D-alpha-amino acid + H2O [generic compartment 1]. Genes: Dao. EC 1.4.3.3
- protein-lysine 6-oxidase: (S)-2-amino-6-oxohexanoyl-[protein] + NH4(+) + H2O2 <=> L-lysyl-[protein] + O2 + H2O [generic compartment 1]. Genes: Loxl2 or Lox. EC 1.4.3.13
- monoamine oxidase: a primary amine + an aldehyde + H2O2 <=> a secondary aliphatic amine + O2 + H2O [generic compartment 1]. Genes: Maoa or Maob. EC 1.4.3.4
- D-amino-acid oxidase: 3-(3,4-dihydroxyphenyl)pyruvate + NH4(+) + H2O2 <=> D-dopa + O2 + H2O [generic compartment 1]. Genes: Dao. EC 1.4.3.3
- D-amino-acid oxidase: D-lysine + O2 + H2O <=> NH4(+) + H2O2 + 6-amino-2-oxohexanoate [generic compartment 1]. Genes: Dao. EC 1.4.3.3
- primary-amine oxidase: a primary methyl amine + O2 + H2O <=> an aldehyde + NH4(+) + H2O2 [generic compartment 1]. Genes: Maoa or Maob. EC 1.4.3.21
- monoamine oxidase: (R)-3,4-dihydroxymandelaldehyde + NH4(+) + H2O2 <=> (R)-noradrenaline + O2 + H2O [generic compartment 1]. Genes: Maoa or Maob. EC 1.4.3.4
- primary-amine oxidase: 3,4-dihydroxyphenylacetaldehyde + NH4(+) + H2O2 <=> dopamine + O2 + H2O [generic compartment 1]. Genes: Maoa or Maob. EC 1.4.3.21, 1.4.3.4
- primary-amine oxidase: (5-hydroxyindol-3-yl)acetaldehyde + NH4(+) + H2O2 <=> serotonin + O2 + H2O [generic compartment 1]. Genes: Maoa. EC 1.4.3.21, 1.4.3.4
- diamine oxidase: imidazole-4-acetaldehyde + NH4(+) + H2O2 <=> histamine + O2 + H2O [generic compartment 1]. Genes: Aoc1. EC 1.4.3.22
- monoamine oxidase: N-acetylputrescine + O2 + H2O <=> 4-acetamidobutanal + NH4(+) + H2O2 [generic compartment 1]. Genes: Maob. EC 1.4.3.4
- D-amino-acid oxidase: D-alanine + O2 + H2O <=> pyruvate + NH4(+) + H2O2 [generic compartment 1]. Genes: Dao. EC 1.4.3.3
- D-aspartate oxidase: oxaloacetate + NH4(+) + H2O2 <=> O2 + D-aspartate + H2O [generic compartment 1]. Genes: Ddo. EC 1.4.3.1
